Pathway: Phosphatidylinositol signaling system - Thamnophis sirtalis (common garter snake)
KEGG pathway tsr04070
Organism: Thamnophis sirtalis (common garter snake) (Eukaryotes > Animals > Reptiles > Squamata)
Projected from a reference pathway through KEGG orthologs, so not all of it need apply to this organism.
Class: Environmental Information Processing > Signal transduction

Reactions
- 1D-myo-Inositol 3-phosphate => myo-Inositol. 1D-myo-Inositol 3-phosphate + H2O <=> myo-Inositol + Orthophosphate (R01187, EC 3.1.3.25). Catalysed by myo-inositol-1(or 4)-monophosphatase: IMPA1 (106547724), IMPA2 (106551130).
- myo-Inositol + CDP-diacylglycerol => 1-Phosphatidyl-D-myo-inositol. CDP-diacylglycerol + myo-Inositol <=> CMP + 1-Phosphatidyl-D-myo-inositol (R01802, EC 2.7.8.11). Catalysed by CDP-diacylglycerol--inositol 3-phosphatidyltransferase: CDIPT (106546563).
- 1-Phosphatidyl-D-myo-inositol => 1,2-Diacyl-sn-glycerol + Inositol 1-phosphate. 1-Phosphatidyl-D-myo-inositol + H2O <=> Inositol 1-phosphate + 1,2-Diacyl-sn-glycerol (R03332, EC 3.1.4.11). Catalysed by phosphatidylinositol phospholipase C, gamma-1: PLCG1 (106549424); phosphatidylinositol phospholipase C, delta: PLCD4 (106546230), 106547864, PLCD3 (106551134), PLCD1 (106555250); phosphatidylinositol phospholipase C, beta: PLCB1 (106541049), PLCB4 (106542534), PLCB1 (106543825), PLCB2 (106544747), 106550123, PLCB3 (106553941); phosphatidylinositol phospholipase C, gamma-2: PLCG2 (106539149); phosphatidylinositol phospholipase C, zeta: PLCZ1 (106540722).
- Inositol 1-phosphate => myo-Inositol. Inositol 1-phosphate + H2O <=> myo-Inositol + Orthophosphate (R01185, EC 3.1.3.25). Catalysed by myo-inositol-1(or 4)-monophosphatase: IMPA1, IMPA2.
- 1,2-Diacyl-sn-glycerol => Phosphatidate. ATP + 1,2-Diacyl-sn-glycerol <=> ADP + Phosphatidate (R02240, EC 2.7.1.107). Catalysed by diacylglycerol kinase (ATP): DGKG (106537597), DGKK (106539013), DGKE (106539633), DGKA (106539740), DGKD (106542431), DGKZ (106546003), DGKB (106549507), DGKQ (106557029).
- Phosphatidate => CDP-diacylglycerol. CTP + Phosphatidate <=> Diphosphate + CDP-diacylglycerol (R01799, EC 2.7.7.41). Catalysed by phosphatidate cytidylyltransferase: CDS2 (106539637), CDS1 (106548916).
- 1-Phosphatidyl-D-myo-inositol => 1-Phosphatidyl-1D-myo-inositol 4-phosphate. ATP + 1-Phosphatidyl-D-myo-inositol <=> ADP + 1-Phosphatidyl-1D-myo-inositol 4-phosphate (R03361, EC 2.7.1.67). Catalysed by phosphatidylinositol 4-kinase A: PI4KA (106539420); phosphatidylinositol 4-kinase type 2: PI4K2B (106548311), PI4K2A (106549034); phosphatidylinositol 4-kinase B: PI4KB (106540390).
- 1-Phosphatidyl-1D-myo-inositol 4-phosphate => 1-Phosphatidyl-D-myo-inositol 4,5-bisphosphate. ATP + 1-Phosphatidyl-1D-myo-inositol 4-phosphate <=> ADP + 1-Phosphatidyl-D-myo-inositol 4,5-bisphosphate (R03469, EC 2.7.1.68). Catalysed by 1-phosphatidylinositol-4-phosphate 5-kinase: PIP5K1B (106537995), PIP5K1A (106548377), PIP5K1C (106553414).
- 1-Phosphatidyl-D-myo-inositol 4,5-bisphosphate => D-myo-Inositol 1,4,5-trisphosphate + 1,2-Diacyl-sn-glycerol. 1-Phosphatidyl-D-myo-inositol 4,5-bisphosphate + H2O <=> D-myo-Inositol 1,4,5-trisphosphate + 1,2-Diacyl-sn-glycerol (R03435, EC 3.1.4.11). Catalysed by phosphatidylinositol phospholipase C, gamma-1: PLCG1; phosphatidylinositol phospholipase C, delta: PLCD4, 106547864, PLCD3, PLCD1; phosphatidylinositol phospholipase C, beta: PLCB1, PLCB4, PLCB2, 106550123, PLCB3; phosphatidylinositol phospholipase C, gamma-2: PLCG2; phosphatidylinositol phospholipase C, zeta: PLCZ1.
- D-myo-Inositol 1,4,5-trisphosphate => 1D-myo-Inositol 1,4-bisphosphate. D-myo-Inositol 1,4,5-trisphosphate + H2O <=> 1D-myo-Inositol 1,4-bisphosphate + Orthophosphate (R03394, EC 3.1.3.56). Catalysed by inositol polyphosphate 5-phosphatase INPP5A: INPP5A (106548666).
- 1D-myo-Inositol 1,4-bisphosphate => myo-Inositol 4-phosphate. 1D-myo-Inositol 1,3,4-trisphosphate + H2O <=> D-myo-Inositol 3,4-bisphosphate + Orthophosphate (R03427, EC 3.1.3.57). Catalysed by inositol polyphosphate 1-phosphatase: INPP1 (106548583).
- myo-Inositol 4-phosphate => myo-Inositol. myo-Inositol 4-phosphate + H2O <=> myo-Inositol + Orthophosphate (R01186, EC 3.1.3.25). Catalysed by myo-inositol-1(or 4)-monophosphatase: IMPA1, IMPA2.
- D-myo-Inositol 1,4,5-trisphosphate => 1D-myo-Inositol 1,3,4,5-tetrakisphosphate. ATP + D-myo-Inositol 1,4,5-trisphosphate <=> ADP + 1D-myo-Inositol 1,3,4,5-tetrakisphosphate (R03433, EC 2.7.1.127). Catalysed by 1D-myo-inositol-triphosphate 3-kinase: ITPKB (106538736), ITPKC (106541117), 106544269, ITPKA (106548201).
- 1D-myo-Inositol 1,3,4,5-tetrakisphosphate => 1D-myo-Inositol 1,3,4-trisphosphate. 1D-myo-Inositol 1,3,4,5-tetrakisphosphate + H2O <=> 1D-myo-Inositol 1,3,4-trisphosphate + Orthophosphate (R03430, EC 3.1.3.56). Catalysed by inositol polyphosphate 5-phosphatase INPP5A: INPP5A.
- 1D-myo-Inositol 1,3,4-trisphosphate => D-myo-Inositol 3,4-bisphosphate. 1D-myo-Inositol 1,4-bisphosphate + H2O <=> myo-Inositol 4-phosphate + Orthophosphate (R03393, EC 3.1.3.57). Catalysed by inositol polyphosphate 1-phosphatase: INPP1.
- 1D-myo-Inositol 1,3,4-trisphosphate => 1D-myo-Inositol 1,3,4,6-tetrakisphosphate. ATP + 1D-myo-Inositol 1,3,4-trisphosphate <=> ADP + 1D-myo-Inositol 1,3,4,6-tetrakisphosphate (R03429, EC 2.7.1.159). Catalysed by inositol-1,3,4-trisphosphate 5/6-kinase / inositol-tetrakisphosphate 1-kinase: ITPK1 (106549451).
- 1D-myo-Inositol 1,3,4,6-tetrakisphosphate => 1D-myo-Inositol 1,3,4,5,6-pentakisphosphate. ATP + 1D-myo-Inositol 1,3,4,6-tetrakisphosphate <=> ADP + 1D-myo-Inositol 1,3,4,5,6-pentakisphosphate (R03478, EC 2.7.1.140). Catalysed by inositol-polyphosphate multikinase: IPMK (106550724).
- 1D-myo-Inositol 1,3,4,5,6-pentakisphosphate => Phytic acid. Phytic acid + ADP <=> 1D-myo-Inositol 1,3,4,5,6-pentakisphosphate + ATP (R05202, EC 2.7.1.158). Catalysed by inositol-pentakisphosphate 2-kinase: IPPK (106548022).
- Phytic acid => 1-Diphosinositol pentakisphosphate. ATP + Phytic acid <=> ADP + 1-Diphosinositol pentakisphosphate (R05799, EC 2.7.4.24). Catalysed by inositol-hexakisphosphate/diphosphoinositol-pentakisphosphate 1-kinase: PPIP5K1 (106545532), PPIP5K2 (106546677).
- 1-Diphosinositol pentakisphosphate => 1D-myo-Inositol 1,5-bis(diphosphate) 2,3,4,6-tetrakisphosphate. ATP + 1-Diphosinositol pentakisphosphate <=> ADP + 1D-myo-Inositol 1,5-bis(diphosphate) 2,3,4,6-tetrakisphosphate (R10548, EC 2.7.4.21). Catalysed by inositol-hexakisphosphate 5-kinase: IP6K1 (106539360), IP6K3 (106541214), IP6K2 (106551268).
- Phytic acid => 5-PP-InsP5. ATP + Phytic acid <=> ADP + 5-PP-InsP5 (R09087, EC 2.7.4.21). Catalysed by inositol-hexakisphosphate 5-kinase: IP6K1, IP6K3, IP6K2.
- 5-PP-InsP5 => 1D-myo-Inositol 1,5-bis(diphosphate) 2,3,4,6-tetrakisphosphate. ATP + 5-PP-InsP5 <=> ADP + 1D-myo-Inositol 1,5-bis(diphosphate) 2,3,4,6-tetrakisphosphate (R08964, EC 2.7.4.24). Catalysed by inositol-hexakisphosphate/diphosphoinositol-pentakisphosphate 1-kinase: PPIP5K1, PPIP5K2.
- 1D-myo-Inositol 1,3,4-trisphosphate => D-myo-Inositol 1,3-bisphosphate. 1D-myo-Inositol 1,3,4-trisphosphate + H2O <=> D-myo-Inositol 1,3-bisphosphate + Orthophosphate (R10950, EC 3.1.3.66). Catalysed by inositol polyphosphate-4-phosphatase: INPP4A (106543449), INPP4B (106550730).
- D-myo-Inositol 1,3-bisphosphate => Inositol 1-phosphate. D-myo-Inositol 1,3-bisphosphate + H2O <=> Inositol 1-phosphate + Orthophosphate (R03330, EC 3.1.3.64). Catalysed by myotubularin: MTM1 (106544400).
- 1D-myo-Inositol 1,3,4,5-tetrakisphosphate => 1D-myo-Inositol 1,3,4,5,6-pentakisphosphate. ATP + 1D-myo-Inositol 1,3,4,5-tetrakisphosphate <=> ADP + 1D-myo-Inositol 1,3,4,5,6-pentakisphosphate (R10953, EC 2.7.1.151). Catalysed by inositol-polyphosphate multikinase: IPMK.
- D-myo-Inositol 1,4,5-trisphosphate => 1D-myo-Inositol 1,4,5,6-tetrakisphosphate. ATP + D-myo-Inositol 1,4,5-trisphosphate <=> ADP + 1D-myo-Inositol 1,4,5,6-tetrakisphosphate (R05800, EC 2.7.1.151). Catalysed by inositol-polyphosphate multikinase: IPMK.
- 1D-myo-Inositol 1,4,5,6-tetrakisphosphate => 1D-myo-Inositol 1,3,4,5,6-pentakisphosphate. ATP + 1D-myo-Inositol 1,4,5,6-tetrakisphosphate <=> ADP + 1D-myo-Inositol 1,3,4,5,6-pentakisphosphate (R05801, EC 2.7.1.151). Catalysed by inositol-polyphosphate multikinase: IPMK.
- 1-Phosphatidyl-D-myo-inositol 4,5-bisphosphate => 1-Phosphatidyl-1D-myo-inositol 4-phosphate. 1-Phosphatidyl-D-myo-inositol 4,5-bisphosphate + H2O <=> 1-Phosphatidyl-1D-myo-inositol 4-phosphate + Orthophosphate (R04404, EC 3.1.3.36). Catalysed by inositol polyphosphate 5-phosphatase INPP5B/F: OCRL (106550451); inositol polyphosphate 5-phosphatase INPP5E: INPP5E (106539503); synaptojanin: SYNJ2 (106541959), 106550433, SYNJ1 (106551877).
- 1-Phosphatidyl-1D-myo-inositol 4-phosphate => 1-Phosphatidyl-1D-myo-inositol 3,4-bisphosphate. ATP + 1-Phosphatidyl-1D-myo-inositol 4-phosphate <=> ADP + 1-Phosphatidyl-1D-myo-inositol 3,4-bisphosphate (R05795, EC 2.7.1.154). Catalysed by phosphatidylinositol-4-phosphate 3-kinase: PIK3C2A (106552466), PIK3C2B (106557105); phosphoinositide-3-kinase regulatory subunit alpha/beta/delta: PIK3R1 (106538977), PIK3R3 (106543200), PIK3R2 (106552169).
- 1-Phosphatidyl-1D-myo-inositol 3,4-bisphosphate => 1-Phosphatidyl-1D-myo-inositol 3-phosphate. D-myo-Inositol 3,4-bisphosphate + H2O <=> 1D-myo-Inositol 3-phosphate + Orthophosphate (R04372, EC 3.1.3.66). Catalysed by inositol polyphosphate-4-phosphatase: INPP4A, INPP4B.
- 1-Phosphatidyl-1D-myo-inositol 3-phosphate => 1-Phosphatidyl-D-myo-inositol. 1-Phosphatidyl-1D-myo-inositol 3-phosphate + H2O <=> 1-Phosphatidyl-D-myo-inositol + Orthophosphate (R03363, EC 3.1.3.64, 3.1.3.67). Catalysed by myotubularin: MTM1; phosphatidylinositol-3,4,5-trisphosphate 3-phosphatase and dual-specificity protein phosphatase PTEN: PTEN (106555545).
- 1-Phosphatidyl-D-myo-inositol => 1-Phosphatidyl-1D-myo-inositol 3-phosphate. ATP + 1-Phosphatidyl-D-myo-inositol <=> ADP + 1-Phosphatidyl-1D-myo-inositol 3-phosphate (R03362, EC 2.7.1.137, 2.7.1.154). Catalysed by phosphatidylinositol 3-kinase: PIK3C3 (106542713), PIK3CD (106554370); phosphatidylinositol-4-phosphate 3-kinase: PIK3C2A, PIK3C2B; phosphoinositide-3-kinase regulatory subunit alpha/beta/delta: PIK3R1, PIK3R3, PIK3R2.
- 1-Phosphatidyl-1D-myo-inositol 3,5-bisphosphate => 1-Phosphatidyl-1D-myo-inositol 5-phosphate. 1-Phosphatidyl-1D-myo-inositol 3,5-bisphosphate + H2O <=> 1-Phosphatidyl-1D-myo-inositol 5-phosphate + Orthophosphate (R10928, EC 3.1.3.95). Catalysed by myotubularin: MTM1; myotubularin-related protein 1/2: MTMR2 (106549719), MTMR1 (106551917); myotubularin-related protein 3/4: MTMR3 (106550435), MTMR4 (106554552); myotubularin-related protein 6/7/8: MTMR6 (106539113), 106545980, MTMR7 (106548989), MTMR8 (106554678); myotubularin-related protein 14: MTMR14 (106554353).
- 1-Phosphatidyl-1D-myo-inositol 5-phosphate => 1-Phosphatidyl-D-myo-inositol 4,5-bisphosphate. ATP + 1-Phosphatidyl-1D-myo-inositol 5-phosphate <=> ADP + 1-Phosphatidyl-D-myo-inositol 4,5-bisphosphate (R05803, EC 2.7.1.149). Catalysed by 1-phosphatidylinositol-5-phosphate 4-kinase: PIP4K2B (106542496), PIP4K2C (106548252), PIP4K2A (106549913).
- 1-Phosphatidyl-D-myo-inositol 4,5-bisphosphate => Phosphatidylinositol-3,4,5-trisphosphate. ATP + 1-Phosphatidyl-D-myo-inositol 4,5-bisphosphate <=> ADP + Phosphatidylinositol-3,4,5-trisphosphate (R04545, EC 2.7.1.153). Catalysed by phosphatidylinositol-4,5-bisphosphate 3-kinase catalytic subunit alpha/beta/delta: PIK3CA (106541175), PIK3CB (106545691); phosphoinositide-3-kinase regulatory subunit alpha/beta/delta: PIK3R1, PIK3R3, PIK3R2.
- Phosphatidylinositol-3,4,5-trisphosphate => 1-Phosphatidyl-D-myo-inositol 4,5-bisphosphate. Phosphatidylinositol-3,4,5-trisphosphate + H2O <=> 1-Phosphatidyl-D-myo-inositol 4,5-bisphosphate + Orthophosphate (R04513, EC 3.1.3.67). Catalysed by phosphatidylinositol-3,4,5-trisphosphate 3-phosphatase and dual-specificity protein phosphatase PTEN: PTEN.
- 1-Phosphatidyl-D-myo-inositol 4,5-bisphosphate => 1-Phosphatidyl-1D-myo-inositol 5-phosphate. 1-Phosphatidyl-D-myo-inositol 4,5-bisphosphate + H2O <=> 1-Phosphatidyl-1D-myo-inositol 5-phosphate + Orthophosphate (R08981, EC 3.1.3.78). Catalysed by phosphatidylinositol-4,5-bisphosphate 4-phosphatase: PIP4P2 (106545515), PIP4P1 (106549927).
- Phosphatidylinositol-3,4,5-trisphosphate => 1-Phosphatidyl-1D-myo-inositol 3,4-bisphosphate. Phosphatidylinositol-3,4,5-trisphosphate + H2O <=> 1-Phosphatidyl-1D-myo-inositol 3,4-bisphosphate + Orthophosphate (R09827, EC 3.1.3.36, 3.1.3.86). Catalysed by inositol polyphosphate 5-phosphatase INPP5B/F: OCRL; phosphatidylinositol-3,4,5-trisphosphate 5-phosphatase 1: INPP5D (106550701); phosphatidylinositol-3,4,5-trisphosphate 5-phosphatase 2: INPPL1 (106553455); inositol polyphosphate 5-phosphatase INPP5E: INPP5E; synaptojanin: SYNJ2, 106550433, SYNJ1.
- 1-Phosphatidyl-1D-myo-inositol 3,4-bisphosphate => 1-Phosphatidyl-1D-myo-inositol 4-phosphate. 1-Phosphatidyl-1D-myo-inositol 3,4-bisphosphate + H2O <=> 1-Phosphatidyl-1D-myo-inositol 4-phosphate + Orthophosphate (R06875, EC 3.1.3.64). Catalysed by myotubularin: MTM1.
- 1-Phosphatidyl-1D-myo-inositol 4-phosphate => 1,2-Diacyl-sn-glycerol + 1D-myo-Inositol 1,4-bisphosphate. 1-Phosphatidyl-1D-myo-inositol 4-phosphate + H2O <=> 1D-myo-Inositol 1,4-bisphosphate + 1,2-Diacyl-sn-glycerol (R10952, EC 3.1.4.11). Catalysed by phosphatidylinositol phospholipase C, gamma-1: PLCG1; phosphatidylinositol phospholipase C, delta: PLCD4, 106547864, PLCD3, PLCD1; phosphatidylinositol phospholipase C, beta: PLCB1, PLCB4, PLCB2, 106550123, PLCB3; phosphatidylinositol phospholipase C, gamma-2: PLCG2; phosphatidylinositol phospholipase C, zeta: PLCZ1.
- 1-Phosphatidyl-1D-myo-inositol 4-phosphate => 1-Phosphatidyl-D-myo-inositol. 1-Phosphatidyl-1D-myo-inositol 4-phosphate + H2O <=> 1-Phosphatidyl-D-myo-inositol + Orthophosphate (R11680, EC 3.1.3.-). Catalysed by phosphatidylinositol 4-phosphatase: SACM1L (106552714); phosphatidylinositol 4-phosphatase: INPP5F (106545727).

Other genes on the map
- PRKCG (106538053): protein kinase C gamma type [K19663; EC 2.7.11.13]
- CALM2 (106538136): calmodulin [K02183]
- PRKCA (106538799): protein kinase C alpha type [K02677; EC 2.7.11.13]
- CALML4 (106540856): calmodulin-like protein 4 [K02183]
- ITPR3 (106541215): inositol 1,4,5-trisphosphate receptor type 3 [K04960]
- 106541822: calmodulin-like [K02183]
- PRKCB (106544999): protein kinase C beta type [K19662; EC 2.7.11.13]
- BPNT2 (106549909): inositol monophosphatase 3 [K15759; EC 3.1.3.7]
- 106550532: calmodulin-alpha-like [K02183]
- 106550935: calmodulin-beta-like [K02183]
- 106550937: calmodulin, striated muscle-like [K02183]
- CALM1 (106553076): calmodulin [K02183]

Compounds on the reference map, across all species
Calcium cation; myo-Inositol; CDP-diacylglycerol; Phosphatidate; 1,2-Diacyl-sn-glycerol; Inositol 1-phosphate; 1-Phosphatidyl-D-myo-inositol; Phytic acid; 1D-myo-Inositol 1,4-bisphosphate; 1D-myo-Inositol 1,3,4-trisphosphate; D-myo-Inositol 1,4,5-trisphosphate; 1D-myo-Inositol 1,3,4,5-tetrakisphosphate; 1-Phosphatidyl-1D-myo-inositol 4-phosphate; 1D-myo-Inositol 1,3,4,5,6-pentakisphosphate; myo-Inositol 4-phosphate; 1D-myo-Inositol 3-phosphate; D-myo-Inositol 1,3-bisphosphate; D-myo-Inositol 3,4-bisphosphate; 1D-myo-Inositol 1,3,4,6-tetrakisphosphate; 1-Phosphatidyl-1D-myo-inositol 3-phosphate; 1-Phosphatidyl-D-myo-inositol 4,5-bisphosphate; Phosphatidylinositol-3,4,5-trisphosphate; 1-Diphosinositol pentakisphosphate; 5-PP-InsP5; 1-Phosphatidyl-1D-myo-inositol 3,4-bisphosphate; 1D-myo-Inositol 1,4,5,6-tetrakisphosphate; 1-Phosphatidyl-1D-myo-inositol 3,5-bisphosphate; 1-Phosphatidyl-1D-myo-inositol 5-phosphate; 1D-myo-Inositol 1,5-bis(diphosphate) 2,3,4,6-tetrakisphosphate

Related pathways
- Calcium signaling pathway; Endocytosis; Focal adhesion
